TRNA-queuosine biosynthesis in Thermodesulfobium narugense DSM 14796

Class: tRNA modification. Proteins placed by automatic annotation (unreviewed entries).

Member: preQ1 synthase (EC 1.7.1.13). Genes: queF (Thena_1759, M1E963)
  7-aminomethyl-7-carbaguanine + 2 NADP(+) = 7-cyano-7-carbaguanine + 2 NADPH + 3 H(+) [RHEA:13409]
Member: tRNA-guanosine(34) preQ1 transglycosylase (EC 2.4.2.29). Genes: tgt (Thena_0154, M1E734)
  7-aminomethyl-7-carbaguanine + guanosine(34) in tRNA = 7-aminomethyl-7-carbaguanosine(34) in tRNA + guanine [RHEA:24104]
Member: S-adenosylmethionine:tRNA ribosyltransferase-isomerase (EC 2.4.99.17). Genes: queA (Thena_0651, M1E4L8)
  7-aminomethyl-7-carbaguanosine(34) in tRNA + S-adenosyl-L-methionine = epoxyqueuosine(34) in tRNA + adenine + L-methionine + 2 H(+) [RHEA:32155]
Member: epoxyqueuosine reductase (EC 1.17.99.6). Genes: queH (Thena_0648, M1E722)
  epoxyqueuosine(34) in tRNA + AH2 = queuosine(34) in tRNA + A + H2O [RHEA:32159]
